A KEGG organism pathway
Organism: Pyrus x bretschneideri (Chinese white pear) (Eukaryotes > Plants > Eudicots > Rose family)
Genes are placed on KEGG's reference pathway by orthology. The organism may not use every step.

Genes
  103934708: DNA polymerase epsilon subunit 3 [K02326; EC 2.7.7.7]
  103963840: ruvB-like protein 1 [K04499; EC 5.6.2.4]
  103966378: ruvB-like protein 1 [K04499; EC 5.6.2.4]
  103943096: ubiquitin carboxyl-terminal hydrolase 2 [K05610; EC 3.4.19.12]
  103932134: histone deacetylase 9-like [K06067; EC 3.5.1.98]
  103937553: histone deacetylase 6 isoform X1 [K06067; EC 3.5.1.98]
  103949529: histone deacetylase 19 isoform X1 [K06067; EC 3.5.1.98]
  103953048: histone deacetylase 6-like [K06067; EC 3.5.1.98]
  103954195: histone deacetylase 9 [K06067; EC 3.5.1.98]
  103954776: histone deacetylase 9-like [K06067; EC 3.5.1.98]
  103953542: transformation/transcription domain-associated protein-like isoform X1 [K08874]
  103966744: transformation/transcription domain-associated protein [K08874]
  103929368: WD-40 repeat-containing protein MSI1-like [K10752]
  103933110: WD-40 repeat-containing protein MSI4-like [K10752]
  103943994: WD-40 repeat-containing protein MSI4 [K10752]
  103946637: WD-40 repeat-containing protein MSI3-like [K10752]
  103951859: WD-40 repeat-containing protein MSI4-like [K10752]
  103957170: WD-40 repeat-containing protein MSI4-like [K10752]
  103965510: WD-40 repeat-containing protein MSI1 [K10752]
  103965599: WD-40 repeat-containing protein MSI3-like [K10752]
  103927573: probable histone H2A variant 3 [K11251]
  103928346: histone H2AX-like [K11251]
  103930728: histone H2A [K11251]
  103938195: histone H2A.6 [K11251]
  103938788: histone H2AX [K11251]
  103939134: probable histone H2A variant 3 [K11251]
  103941609: histone H2A-like [K11251]
  103942479: histone H2A.Z [K11251]
  103944958: histone H2A [K11251]
  103946571: histone H2A.6-like [K11251]
  103948745: histone H2A.6 [K11251]
  103948969: histone H2A-like [K11251]
  103963556: histone H2A-like [K11251]
  103936849: enhancer of polycomb-like protein [K11322]
  103960638: SWR1-complex protein 4-like isoform X1 [K11324]
  103963153: SWR1-complex protein 4-like isoform X1 [K11324]
  103941746: ruvB-like helicase 2 [K11338; EC 5.6.2.3]
  103952640: ruvB-like 2 [K11338; EC 5.6.2.3]
  103967757: ruvB-like 2 [K11338; EC 5.6.2.3]
  103931566: actin-related protein 4-like [K11340]
  103936504: actin-related protein 4-like [K11340]
  103939000: transcription initiation factor TFIID subunit 14b-like [K11341]
  103942789: YEATS domain-containing protein 4-like [K11341]
  103957862: transcription initiation factor TFIID subunit 14b-like isoform X1 [K11341]
  103966713: transcription initiation factor TFIID subunit 14b [K11341]
  103967962: transcription initiation factor TFIID subunit 14b-like [K11341]
  103947676: uncharacterized protein LOC103947676 isoform X1 [K11643; EC 5.6.2.-]
  103953785: CHD3-type chromatin-remodeling factor PICKLE isoform X1 [K11643; EC 5.6.2.-]
  103956743: helicase protein MOM1-like [K11643; EC 5.6.2.-]
  103940813: ATP-dependent helicase BRM-like [K11647; EC 5.6.2.-]
  103957374: ATP-dependent helicase BRM isoform X1 [K11647; EC 5.6.2.-]
  103944712: chromatin structure-remodeling complex protein BSH isoform X1 [K11648]
  103933387: SWI/SNF complex subunit SWI3C-like isoform X1 [K11649]
  103933388: SWI/SNF complex subunit SWI3C-like [K11649]
  103936168: SWI/SNF complex subunit SWI3A-like [K11649]
  103937328: SWI/SNF complex subunit SWI3B-like [K11649]
  103937513: SWI/SNF complex subunit SWI3D-like [K11649]
  103948164: SWI/SNF complex subunit SWI3B-like [K11649]
  103949980: SWI/SNF complex subunit SWI3A-like [K11649]
  103952336: SWI/SNF complex subunit SWI3B-like isoform X1 [K11649]
  103963123: SWI/SNF complex subunit SWI3D [K11649]
  103964025: SWI/SNF complex subunit SWI3A-like [K11649]
  103965524: SWI/SNF complex subunit SWI3C isoform X1 [K11649]
  103950020: SWI/SNF complex component SNF12 homolog [K11650]
  103960886: SWI/SNF complex component SNF12 homolog [K11650]
  103964060: SWI/SNF complex component SNF12 homolog [K11650]
  103964066: SWI/SNF complex component SNF12 homolog [K11650]
  103932034: ISWI chromatin-remodeling complex ATPase CHR11-like [K11654; EC 5.6.2.-]
  103943625: ISWI chromatin-remodeling complex ATPase CHR11 [K11654; EC 5.6.2.-]
  103958563: ISWI chromatin-remodeling complex ATPase CHR11-like [K11654; EC 5.6.2.-]
  103933744: protein PHOTOPERIOD-INDEPENDENT EARLY FLOWERING 1 [K11661; EC 5.6.2.-]
  103953921: actin-related protein 6-like [K11662]
  103958348: actin-related protein 6-like [K11662]
  103945706: SWR1 complex subunit 6 [K11663]
  103951534: SWR1 complex subunit 2-like [K11664]
  103951700: SWR1 complex subunit 2-like [K11664]
  103954766: DNA helicase INO80 isoform X1 [K11665; EC 5.6.2.-]
  103956211: chromatin-remodeling complex subunit ies6 [K11667]
  103945664: uncharacterized protein LOC103945664 [K11671]
  103948921: uncharacterized protein LOC103948921 [K11671]
  103935571: actin-related protein 5 isoform X1 [K11672]
  103967489: actin-related protein 9 [K11673]
  103929102: uncharacterized protein LOC103929102 isoform X1 [K22184]
  103937707: ankyrin repeat, bromo and BTB domain-containing protein DDB_G0293800-like [K22184]
  103951374: uncharacterized protein LOC103951374 [K22184]
  103952796: homeotic protein female sterile-like [K22184]
  103952901: uncharacterized protein LOC103952901 isoform X1 [K22184]
  103953716: uncharacterized protein LOC103953716 isoform X1 [K22184]
  103955527: uncharacterized protein LOC103955527 isoform X2 [K22184]
  103960177: uncharacterized protein LOC103960177 isoform X1 [K22184]
  103962432: bromodomain-containing protein bet-1-like isoform X1 [K22184]
  103963325: uncharacterized protein LOC103963325 [K22184]

This pathway is ATP-dependent chromatin remodeling - Pyrus x bretschneideri (Chinese white pear).
KEGG pathway pxb03082
Class: Genetic Information Processing > Chromosome
